Protein export - Gordonibacter pamelaeae
KEGG pathway gpa03060
Organism: Gordonibacter pamelaeae (Prokaryotes > Bacteria > Actinomycetota > Gordonibacter)
Projected from a reference pathway through KEGG orthologs, so not all of it need apply to this organism.
Class: Genetic Information Processing > Folding, sorting and degradation

Genes:
GPA_21450: preprotein translocase, SecE subunit, bacterial [K03073]
GPA_24600: protein-export membrane protein SecF/protein-export membrane protein SecD [K12257]
GPA_12800: membrane protein insertase, YidC/Oxa1 family, C-terminal domain [K03217]
GPA_06000: signal recognition particle subunit FFH/SRP54 (srp54) [K03106; EC 3.6.5.4]
GPA_07280: twin arginine-targeting protein translocase, TatA/E family [K03116]
GPA_12280: Sec-independent protein secretion pathway components [K03116]
GPA_29060: Sec-independent protein secretion pathway components [K03116]
GPA_15760: Twin arginine targeting (Tat) protein translocase TatC [K03118]
GPA_29200: hypothetical protein [K13280; EC 3.4.21.89]
